One subsystem of AGORA2 Paeniclostridium sordellii SSCC26591, a genome-scale metabolic model of Paeniclostridium sordellii SSCC26591, version 2.01: 5 reactions and 6 genes.
Reactions are grouped by the subsystem they have in other AGORA2 strains.

1. N-acetyl-L,L-diaminopimelate deacetylase, EC 3.5.1.47
   H2O + N6-Acetyl-LL-2,6-diaminoheptanedioate ⇌ LL-2,6-Diaminoheptanedioate + Acetate  (cytoplasm)
   Genes: Paeniclostridium_sordellii_SSCC26591__.RAST.CDS.1432 or Paeniclostridium_sordellii_SSCC26591__.RAST.CDS.2630 or Paeniclostridium_sordellii_SSCC26591__.RAST.CDS.539

2. diaminopimelate epimerase, EC 5.1.1.7
   LL-2,6-Diaminoheptanedioate ⇌ meso-2,6-Diaminoheptanedioate  (cytoplasm)
   Genes: Paeniclostridium_sordellii_SSCC26591__.RAST.CDS.2434

3. L-2-Amino-6-oxopimelate conversion to 2,3,4,5-Tetrahydrodipicolinate (spontaneous)
   L-2-Amino-6-oxopimelate → H2O + H+ + 2,3,4,5-Tetrahydrodipicolinate  (cytoplasm)

4. Lysine 2,3-aminomutase (EC 5.4.3.2)
   L-lysine ⇌ (3S)-3,6-Diaminohexanoate  (cytoplasm)
   Genes: Paeniclostridium_sordellii_SSCC26591__.RAST.CDS.2007

5. lysine decarboxylase, EC 4.1.1.18
   H+ + L-lysine → 1,5-Diaminopentane + CO2  (cytoplasm)
   Genes: Paeniclostridium_sordellii_SSCC26591__.RAST.CDS.509

Genes: Paeniclostridium_sordellii_SSCC26591__.RAST.CDS.1432, Paeniclostridium_sordellii_SSCC26591__.RAST.CDS.2630, Paeniclostridium_sordellii_SSCC26591__.RAST.CDS.539, Paeniclostridium_sordellii_SSCC26591__.RAST.CDS.2434, Paeniclostridium_sordellii_SSCC26591__.RAST.CDS.2007, Paeniclostridium_sordellii_SSCC26591__.RAST.CDS.509

Subsystem: Lysine metabolism